Organism: Arabidopsis thaliana
Source: MapMan bin assignment (PLAZA 5.0)

Genes assigned to this bin (18):
GL2 HDG4 PDF2 HB-7 ANL2 AT4G26920 AT5G07260 HDG1 HDG11 HDG3 HDG7 HDG8 HDG2 FWA HDG12 ATML1 HDG10 HDG9

MapMan bin: RNA biosynthesis > transcriptional regulation > Homeobox  transcription factor superfamily > transcription factor (HD-ZIP IV)
Identifier: 15.5.3.3
Parent bin: RNA biosynthesis > transcriptional regulation > Homeobox  transcription factor superfamily
